Organism: Aegilops tauschii
Source: MapMan bin assignment (PLAZA 5.0)

Genes assigned to this bin (1):
- AET4Gv20763500

MapMan bin: RNA processing > RNA surveillance > exosome complex > associated co-factor activities > exoribonuclease (Dis3/RRP44)
Identifier: 16.4.1.2.2
Parent bin: RNA processing > RNA surveillance > exosome complex > associated co-factor activities
